A KEGG organism pathway
Organism: Clavibacter nebraskensis (Prokaryotes > Bacteria > Actinomycetota > Clavibacter)
Projected from a reference pathway through KEGG orthologs, so not all of it need apply to this organism.

[Reactions]
Catechol => 2-Hydroxymuconate semialdehyde. Catechol + Oxygen <=> 2-Hydroxymuconate semialdehyde (R00816, EC 1.13.11.2). Catalysed by catechol 2,3-dioxygenase: CMN_01686.
3-Oxoadipyl-CoA => Succinyl-CoA + Acetyl-CoA. Succinyl-CoA + Acetyl-CoA <=> CoA + 3-Oxoadipyl-CoA (R00829, EC 2.3.1.16). Catalysed by acetyl-CoA acyltransferase: fadA (CMN_01642).
3-Oxopimeloyl-CoA => Glutaryl-CoA. 3-Oxopimeloyl-CoA + CoA <=> Glutaryl-CoA + Acetyl-CoA (R05586, EC 2.3.1.16). Catalysed by acetyl-CoA acyltransferase: fadA.
Glutaryl-CoA => Crotonoyl-CoA. Glutaryl-CoA + Electron-transferring flavoprotein <=> Crotonoyl-CoA + Reduced electron-transferring flavoprotein + CO2 (R02488, EC 1.3.8.6). Catalysed by glutaryl-CoA dehydrogenase: CMN_00990.
(S)-3-Hydroxybutanoyl-CoA => Acetoacetyl-CoA. (S)-3-Hydroxybutanoyl-CoA + NADP+ <=> Acetoacetyl-CoA + NADPH + H+ (R01976, EC 1.1.1.157). Catalysed by 3-hydroxybutyryl-CoA dehydrogenase: unnamed protein product (CMN_00736).
Acetoacetyl-CoA => Acetyl-CoA. 2 Acetyl-CoA <=> CoA + Acetoacetyl-CoA (R00238, EC 2.3.1.16). Catalysed by acetyl-CoA acyltransferase: fadA.
3-Sulfocatechol => 2-Hydroxymuconate. 3-Sulfocatechol + Oxygen + H2O <=> 2-Hydroxymuconate + Sulfite (R07795, EC 1.13.11.2). Catalysed by catechol 2,3-dioxygenase: CMN_01686.

Name of this pathway: Benzoate degradation - Clavibacter nebraskensis
KEGG pathway cmc00362
Class: Metabolism > Xenobiotics biodegradation and metabolism
